1445614.3 (emmamglass/ProbioticsAndWomensHealth): Ascorbate and aldarate metabolism
Organism: Actinotignum sanguinis
3 reactions and 2 genes.
The model file names no subsystems; reactions are grouped by the subsystem or pathway that their identifiers have in BiGG, VMH, KEGG or MetaCyc, so a group may be only a fragment of its pathway.
Identifiers like asg:FB03_06975 are KEGG genes, often of other species, which seem to stand in for this genome's matching genes.

- D-Glucarate ⇌ 5-Dehydro-4-deoxy-D-glucarate + H2O in the cytosol. D-Glucarate hydro-lyase (EC 4.2.1.40), encoded by asg:FB03_06975.
- D-Glucarate ⇌ 2-Dehydro-3-deoxy-D-glucarate + H2O in the cytosol. D-glucarate hydro-lyase (EC 4.2.1.40), encoded by asg:FB03_06975.
- D-Mucic acid → H2O + 5-Dehydro-4-deoxy-D-glucarate in the cytosol. D-galactarate hydro-lyase (EC 4.2.1.42), encoded by asg:FB03_06945.